Clusters of the STRING functional association network
Organism: Vigna angularis
Each line gives the genes, then the name.

A0A0L9T3E6, A0A0L9T4C2, A0A0L9T863, A0A0L9TBP6, A0A0L9TF74, A0A0L9TGF3, A0A0L9THQ2, A0A0L9TKT9, A0A0L9TLS4, A0A0L9TLZ9, A0A0L9TMC0, A0A0L9TMJ0, A0A0L9TNR4, A0A0L9TPF5, A0A0L9TQK0, A0A0L9TRS7, A0A0L9TUA1, A0A0L9TWX4, A0A0L9U5S0, A0A0L9U6Y7, A0A0L9U8J3, A0A0L9UAY9, A0A0L9UCS0, A0A0L9UGQ9, A0A0L9UHU2, A0A0L9UKV1, A0A0L9UL78, A0A0L9ULX7, A0A0L9UMH8, A0A0L9URF0, A0A0L9USJ1, A0A0L9UT96, A0A0L9UUT4, A0A0L9UW05, A0A0L9V134, A0A0L9V3K4, A0A0L9V498, A0A0L9V565, A0A0L9V577, A0A0L9V5U9, A0A0L9V7V8, A0A0L9V996, A0A0L9V9B0, A0A0L9VAD0, A0A0L9VCV5, A0A0L9VD65, A0A0L9VF49, A0A0L9VGA2, A0A0L9VGN8, A0A0L9VH13, A0A0L9VHD0, A0A0L9VHQ3, A0A0L9VIF1, A0A0L9VKS0, A0A0L9VMY9, A0A0L9VT51 -> Mixed, incl. Small GTPase mediated signal transduction, and Rab subfamily of small GTPases
A0A0L9T3E6, A0A0L9T4C2, A0A0L9T863, A0A0L9TBP6, A0A0L9TF74, A0A0L9TGF3, A0A0L9THQ2, A0A0L9TKT9, A0A0L9TLS4, A0A0L9TMC0, A0A0L9TMJ0, A0A0L9TNR4, A0A0L9TPF5, A0A0L9TQK0, A0A0L9TRS7, A0A0L9TUA1, A0A0L9TWX4, A0A0L9U5S0, A0A0L9UAY9, A0A0L9UCS0, A0A0L9UGQ9, A0A0L9UHU2, A0A0L9UKV1, A0A0L9UL78, A0A0L9ULX7, A0A0L9UMH8, A0A0L9URF0, A0A0L9USJ1, A0A0L9UUT4, A0A0L9V134, A0A0L9V3K4, A0A0L9V498, A0A0L9V565, A0A0L9V577, A0A0L9V5U9, A0A0L9V7V8, A0A0L9V996, A0A0L9V9B0, A0A0L9VAD0, A0A0L9VCV5, A0A0L9VD65, A0A0L9VF49, A0A0L9VGA2, A0A0L9VGN8, A0A0L9VH13, A0A0L9VHD0, A0A0L9VHQ3, A0A0L9VIF1, A0A0L9VMY9, A0A0L9VT51 -> Mixed, incl. Small GTPase mediated signal transduction, and Rab subfamily of small GTPases
A0A0L9T3E6, A0A0L9T4C2, A0A0L9TF74, A0A0L9TGF3, A0A0L9THQ2, A0A0L9TKT9, A0A0L9TLS4, A0A0L9TMC0, A0A0L9TMJ0, A0A0L9TNR4, A0A0L9TPF5, A0A0L9TQK0, A0A0L9TRS7, A0A0L9TUA1, A0A0L9TWX4, A0A0L9U5S0, A0A0L9UAY9, A0A0L9UCS0, A0A0L9UGQ9, A0A0L9UHU2, A0A0L9UL78, A0A0L9UMH8, A0A0L9URF0, A0A0L9USJ1, A0A0L9UUT4, A0A0L9V134, A0A0L9V3K4, A0A0L9V498, A0A0L9V577, A0A0L9V5U9, A0A0L9V7V8, A0A0L9V996, A0A0L9V9B0, A0A0L9VAD0, A0A0L9VCV5, A0A0L9VD65, A0A0L9VF49, A0A0L9VGA2, A0A0L9VGN8, A0A0L9VH13, A0A0L9VHD0, A0A0L9VHQ3, A0A0L9VIF1, A0A0L9VMY9 -> Mixed, incl. Small GTPase mediated signal transduction, and Rab subfamily of small GTPases
A0A0L9TRI3, A0A0L9U9J9, A0A0L9V9Y9, A0A0L9VMJ4, A0A0L9VPU8 -> Preribosome, small subunit precursor
A0A0L9T3E6, A0A0L9T4C2, A0A0L9TF74, A0A0L9THQ2, A0A0L9TKT9, A0A0L9TLS4, A0A0L9TMC0, A0A0L9TMJ0, A0A0L9TNR4, A0A0L9TPF5, A0A0L9TQK0, A0A0L9TRS7, A0A0L9TWX4, A0A0L9U5S0, A0A0L9UCS0, A0A0L9UGQ9, A0A0L9UHU2, A0A0L9UL78, A0A0L9UMH8, A0A0L9URF0, A0A0L9USJ1, A0A0L9UUT4, A0A0L9V3K4, A0A0L9V577, A0A0L9V7V8, A0A0L9V996, A0A0L9V9B0, A0A0L9VAD0, A0A0L9VCV5, A0A0L9VD65, A0A0L9VF49, A0A0L9VGA2, A0A0L9VGN8, A0A0L9VH13, A0A0L9VHD0, A0A0L9VHQ3, A0A0L9VIF1, A0A0L9VMY9 -> Small GTPase mediated signal transduction, and Rab subfamily of small GTPases
A0A0L9T3E6, A0A0L9T4C2, A0A0L9THQ2, A0A0L9TKT9, A0A0L9TLS4, A0A0L9TMC0, A0A0L9TMJ0, A0A0L9TNR4, A0A0L9TPF5, A0A0L9TQK0, A0A0L9TRS7, A0A0L9TWX4, A0A0L9U5S0, A0A0L9UCS0, A0A0L9UGQ9, A0A0L9UHU2, A0A0L9UL78, A0A0L9UMH8, A0A0L9URF0, A0A0L9USJ1, A0A0L9UUT4, A0A0L9V3K4, A0A0L9V577, A0A0L9V7V8, A0A0L9V996, A0A0L9V9B0, A0A0L9VCV5, A0A0L9VF49, A0A0L9VGN8, A0A0L9VHD0, A0A0L9VHQ3, A0A0L9VMY9 -> Mixed, incl. Small GTPase mediated signal transduction, and MyTH4 domain
A0A0L9T3E6, A0A0L9T4C2, A0A0L9THQ2, A0A0L9TKT9, A0A0L9TLS4, A0A0L9TMC0, A0A0L9TNR4, A0A0L9TQK0, A0A0L9TRS7, A0A0L9TWX4, A0A0L9UCS0, A0A0L9UGQ9, A0A0L9UHU2, A0A0L9UMH8, A0A0L9UUT4, A0A0L9V577, A0A0L9V7V8, A0A0L9V996, A0A0L9V9B0, A0A0L9VCV5, A0A0L9VF49, A0A0L9VGN8, A0A0L9VHQ3 -> Small GTPase mediated signal transduction, and E3 ubiquitin-protein ligase KEG
A0A0L9T3E6, A0A0L9T4C2, A0A0L9THQ2, A0A0L9TKT9, A0A0L9TMC0, A0A0L9TNR4, A0A0L9TQK0, A0A0L9TRS7, A0A0L9TWX4, A0A0L9UCS0, A0A0L9UHU2, A0A0L9V577, A0A0L9V7V8, A0A0L9V996, A0A0L9VCV5, A0A0L9VF49, A0A0L9VGN8, A0A0L9VHQ3 -> Mixed, incl. Rho (Ras homology) subfamily of Ras-like small GTPases, and Rho protein signal transduction
A0A0L9T3E6, A0A0L9TKT9, A0A0L9TMC0, A0A0L9TNR4, A0A0L9TRS7, A0A0L9TWX4, A0A0L9UHU2, A0A0L9V577, A0A0L9V7V8, A0A0L9V996, A0A0L9VCV5, A0A0L9VHQ3 -> Mixed, incl. Small GTPase Rho, and E3 ubiquitin-protein ligase KEG
A0A0L9T3E6, A0A0L9TMC0, A0A0L9TWX4, A0A0L9UHU2, A0A0L9V7V8, A0A0L9VHQ3 -> E3 ubiquitin-protein ligase KEG, and Protein time for coffee
A0A0L9TMJ0, A0A0L9TPF5, A0A0L9U5S0, A0A0L9URF0, A0A0L9USJ1, A0A0L9VHD0 -> MyTH4 domain, and ADP-ribosylation factor 1-5
A0A0L9T453, A0A0L9T509, A0A0L9T849, A0A0L9TDG2, A0A0L9TES4, A0A0L9TLN7, A0A0L9TXI3, A0A0L9TZ56, A0A0L9TZH3, A0A0L9UIG6, A0A0L9ULG0, A0A0L9UPS5, A0A0L9UTC9, A0A0L9UTZ4, A0A0L9UV28, A0A0L9V218, A0A0L9V3T6, A0A0L9V553, A0A0L9V7Q1, A0A0L9VCP7, A0A0L9VGH2, A0A0L9VGH8, A0A0L9VGX3, A0A0L9VNM9, A0A0L9VQC6, A0A0L9VQE7, A0A0L9VRZ3, A0A0L9VS04, A0A0L9VSA9, A0A0L9VUD7 -> Actin filament depolymerization, and Negative regulation of actin filament polymerization
A0A0L9T453, A0A0L9T509, A0A0L9T849, A0A0L9TDG2, A0A0L9TLN7, A0A0L9TXI3, A0A0L9TZ56, A0A0L9TZH3, A0A0L9UIG6, A0A0L9UPS5, A0A0L9UTC9, A0A0L9UTZ4, A0A0L9UV28, A0A0L9V218, A0A0L9V553, A0A0L9VCP7, A0A0L9VGH2, A0A0L9VGH8, A0A0L9VGX3, A0A0L9VNM9, A0A0L9VQC6, A0A0L9VQE7, A0A0L9VRZ3, A0A0L9VS04, A0A0L9VUD7 -> Actin-binding, and Actin, conserved site
A0A0L9T849, A0A0L9TLN7, A0A0L9TZ56, A0A0L9UTC9, A0A0L9UV28, A0A0L9V218, A0A0L9V553, A0A0L9VCP7, A0A0L9VNM9, A0A0L9VQE7, A0A0L9VUD7 -> Mixed, incl. F-actin capping protein complex, and Fimbrin/Plastin
A0A0L9TZ56, A0A0L9V553, A0A0L9VCP7, A0A0L9VNM9, A0A0L9VQE7 -> Actin capping, and UDP-arabinopyranose mutase activity
A0A0L9T453, A0A0L9T509, A0A0L9TDG2, A0A0L9TXI3, A0A0L9TZH3, A0A0L9UIG6, A0A0L9UPS5, A0A0L9VGH2, A0A0L9VGX3, A0A0L9VQC6, A0A0L9VRZ3, A0A0L9VS04 -> ADF/Cofilin, and Sequestering of actin monomers
A0A0L9T453, A0A0L9T509, A0A0L9UIG6, A0A0L9VGH2, A0A0L9VQC6, A0A0L9VS04 -> ADF/Cofilin, and Actin, conserved site
A0A0L9T971, A0A0L9T9R0, A0A0L9TAA0, A0A0L9TD04, A0A0L9TGF0, A0A0L9THS3, A0A0L9TK18, A0A0L9U1F7, A0A0L9U2S1, A0A0L9U7H1, A0A0L9U890, A0A0L9UD32, A0A0L9UHN9, A0A0L9ULU2, A0A0L9UT54, A0A0L9UUZ1, A0A0L9UZ87, A0A0L9UZJ7, A0A0L9V0V9, A0A0L9V181, A0A0L9V6H5, A0A0L9V6S4, A0A0L9VBS1, A0A0L9VL69, A0A0L9VM91, A0A0L9VTJ7 -> mRNA decay by 3 to 5 exoribonuclease, and snRNA catabolic process
A0A0L9T8C6, A0A0L9TJX7, A0A0L9TMM2, A0A0L9TNC1, A0A0L9TNR0, A0A0L9TR20, A0A0L9TTS2, A0A0L9TV18, A0A0L9TW45, A0A0L9TZX7, A0A0L9U6D0, A0A0L9U9P7, A0A0L9UIA2, A0A0L9UN32, A0A0L9UTN4, A0A0L9V7J0, A0A0L9V808, A0A0L9V9U5, A0A0L9VAU0, A0A0L9VGP8, A0A0L9VKX1, A0A0L9VLS7, A0A0L9VQ95, A0A0L9VS86, A0A0L9VSE6, A0A0L9VSJ2, A0A0L9VU92 -> RHO GTPases Activate WASPs and WAVEs, and ABI family
A0A0L9T9R0, A0A0L9TAA0, A0A0L9TD04, A0A0L9TGF0, A0A0L9THS3, A0A0L9TK18, A0A0L9U7H1, A0A0L9U890, A0A0L9UD32, A0A0L9UHN9, A0A0L9ULU2, A0A0L9UT54, A0A0L9UUZ1, A0A0L9UZ87, A0A0L9UZJ7, A0A0L9V181, A0A0L9V6H5, A0A0L9V6S4, A0A0L9VL69, A0A0L9VM91, A0A0L9VTJ7 -> Exosome (RNase complex)
A0A0L9TJX7, A0A0L9TNC1, A0A0L9TR20, A0A0L9TTS2, A0A0L9TZX7, A0A0L9U6D0, A0A0L9UN32, A0A0L9V9U5, A0A0L9VAU0, A0A0L9VSJ2, A0A0L9VU92 -> Arp2/3 complex-mediated actin nucleation
A0A0L9TNC1, A0A0L9TR20, A0A0L9TZX7, A0A0L9U6D0, A0A0L9V9U5 -> Arp2/3 complex-mediated actin nucleation
A0A0L9T9R0, A0A0L9TAA0, A0A0L9TGF0, A0A0L9THS3, A0A0L9TK18, A0A0L9U7H1, A0A0L9U890, A0A0L9UD32, A0A0L9UT54, A0A0L9UUZ1, A0A0L9UZJ7, A0A0L9V181, A0A0L9V6H5, A0A0L9VL69, A0A0L9VM91 -> Nuclear exosome (RNase complex), and Exosome-associated factor Rrp47/DNA strand repair C1D
A0A0L9TTS2, A0A0L9UN32, A0A0L9VAU0, A0A0L9VSJ2, A0A0L9VU92 -> Arp2/3 protein complex
A0A0L9T8C6, A0A0L9TMM2, A0A0L9TNR0, A0A0L9TV18, A0A0L9TW45, A0A0L9UTN4, A0A0L9V7J0, A0A0L9V808, A0A0L9VGP8, A0A0L9VKX1, A0A0L9VLS7, A0A0L9VQ95, A0A0L9VSE6 -> Signaling by VEGF, and ABI family
A0A0L9T8C6, A0A0L9TMM2, A0A0L9TNR0, A0A0L9TV18, A0A0L9V808, A0A0L9VKX1, A0A0L9VLS7, A0A0L9VQ95 -> SCAR complex, and ABI family
A0A0L9T9R0, A0A0L9TAA0, A0A0L9THS3, A0A0L9TK18, A0A0L9U890, A0A0L9UD32, A0A0L9UT54, A0A0L9UUZ1, A0A0L9UZJ7, A0A0L9VL69 -> mRNA decay by 3 to 5 exoribonuclease
A0A0L9T3F4, A0A0L9T581, A0A0L9T5L6, A0A0L9T6I0, A0A0L9TAN5, A0A0L9TBH6, A0A0L9TH24, A0A0L9THC5, A0A0L9THK8, A0A0L9TKB7, A0A0L9TV92, A0A0L9TW00, A0A0L9TY17, A0A0L9TYK7, A0A0L9TYM8, A0A0L9TZL4, A0A0L9U191, A0A0L9U244, A0A0L9U7B6, A0A0L9U7C2, A0A0L9U7W9, A0A0L9U840, A0A0L9U851, A0A0L9UGB6, A0A0L9UGJ9, A0A0L9UKU7, A0A0L9UN65, A0A0L9UNI8, A0A0L9UQA6, A0A0L9UQN1, A0A0L9UQU5, A0A0L9UQZ5, A0A0L9V0H1, A0A0L9V0P3, A0A0L9V295, A0A0L9V4F1, A0A0L9V7R5, A0A0L9V848, A0A0L9V9J3, A0A0L9VBJ4, A0A0L9VD40, A0A0L9VDK3, A0A0L9VJC6, A0A0L9VJM5, A0A0L9VLH4, A0A0L9VN32, A0A0L9VPV8, A0A0L9VQ88, A0A0L9VS80, A0A0L9VTT7 -> Mixed, incl. Structural constituent of cytoskeleton, and Actin, conserved site
A0A0L9T3F4, A0A0L9T5L6, A0A0L9T6I0, A0A0L9TBH6, A0A0L9TH24, A0A0L9THK8, A0A0L9TKB7, A0A0L9TV92, A0A0L9TY17, A0A0L9TYK7, A0A0L9TYM8, A0A0L9TZL4, A0A0L9U191, A0A0L9U244, A0A0L9U7B6, A0A0L9U7C2, A0A0L9U7W9, A0A0L9U840, A0A0L9U851, A0A0L9UGJ9, A0A0L9UKU7, A0A0L9UN65, A0A0L9UNI8, A0A0L9UQA6, A0A0L9UQN1, A0A0L9UQU5, A0A0L9V0P3, A0A0L9V295, A0A0L9V7R5, A0A0L9V9J3, A0A0L9VBJ4, A0A0L9VDK3, A0A0L9VJC6, A0A0L9VLH4, A0A0L9VN32, A0A0L9VPV8, A0A0L9VS80, A0A0L9VTT7 -> Mixed, incl. Tubulin, and Actin, conserved site
A0A0L9T5L6, A0A0L9TH24, A0A0L9TKB7, A0A0L9TYM8, A0A0L9TZL4, A0A0L9U7C2, A0A0L9U7W9, A0A0L9U840, A0A0L9UGJ9, A0A0L9UQA6, A0A0L9UQN1, A0A0L9UQU5, A0A0L9V0P3, A0A0L9V295, A0A0L9V7R5, A0A0L9V9J3, A0A0L9VBJ4, A0A0L9VLH4, A0A0L9VN32, A0A0L9VPV8, A0A0L9VS80, A0A0L9VTT7 -> Tubulin, and Microtubule plus-end binding
A0A0L9TKB7, A0A0L9TYM8, A0A0L9TZL4, A0A0L9UGJ9, A0A0L9UQN1, A0A0L9UQU5, A0A0L9V0P3, A0A0L9V295, A0A0L9V7R5, A0A0L9VLH4, A0A0L9VN32, A0A0L9VPV8, A0A0L9VS80, A0A0L9VTT7 -> Tubulin, C-terminal, and Microtubule plus-end binding
A0A0L9TKB7, A0A0L9TYM8, A0A0L9TZL4, A0A0L9UGJ9, A0A0L9VN32, A0A0L9VPV8 -> Tubulin, C-terminal, and EB1, C-terminal
A0A0L9TAA0, A0A0L9THS3, A0A0L9U890, A0A0L9UT54, A0A0L9UUZ1 -> KH domain, and Butyrate Response Factor 1 (BRF1) binds and destabilizes mRNA
A0A0L9T5L6, A0A0L9U7C2, A0A0L9U7W9, A0A0L9U840, A0A0L9V9J3 -> Centrosome localization, and Beta tubulin, autoregulation binding site
A0A0L9T3F4, A0A0L9T6I0, A0A0L9TBH6, A0A0L9THK8, A0A0L9TV92, A0A0L9TY17, A0A0L9TYK7, A0A0L9U191, A0A0L9U244, A0A0L9U7B6, A0A0L9U851, A0A0L9UKU7, A0A0L9UN65, A0A0L9UNI8, A0A0L9VDK3, A0A0L9VJC6 -> Mixed, incl. Actin, conserved site, and Tubulin, C-terminal
A0A0L9T3F4, A0A0L9T6I0, A0A0L9TBH6, A0A0L9THK8, A0A0L9TV92, A0A0L9TY17, A0A0L9U191, A0A0L9U851, A0A0L9UKU7, A0A0L9VDK3, A0A0L9VJC6 -> Mixed, incl. Actin, conserved site, and Detection of calcium ion
A0A0L9T3F4, A0A0L9T6I0, A0A0L9THK8, A0A0L9TV92, A0A0L9VDK3, A0A0L9VJC6 -> Mixed, incl. Actin, conserved site, and Detection of calcium ion
A0A0L9TYK7, A0A0L9U244, A0A0L9U7B6, A0A0L9UN65, A0A0L9UNI8 -> Mixed, incl. Actin, conserved site, and Transcription factor AIG1-like
A0A0L9TAN5, A0A0L9THC5, A0A0L9V0H1, A0A0L9V848, A0A0L9VJM5 -> Mixed, incl. Alpha tubulin, and 14-3-3 protein, conserved site
A0A0L9T867, A0A0L9T8D0, A0A0L9T9R7, A0A0L9TI20, A0A0L9TNB5, A0A0L9TR85, A0A0L9TSP8, A0A0L9TVE0, A0A0L9UCW5, A0A0L9UM21, A0A0L9UP67, A0A0L9VC57, A0A0L9VEN7, A0A0L9VFM5, A0A0L9VJ61, A0A0L9VLT2, A0A0L9VN37, A0A0L9VNK3, A0A0L9VRV1 -> Dynein complex, and Trichome birefringence-like family
